Organism: Triticum dicoccoides
Source: MapMan bin assignment (PLAZA 5.0)

3-hydroxylase (2):
- TRIDC2BG059970
- LOC119355978 (protein DMR6-LIKE OXYGENASE 1-like)

MapMan bin: Phytohormone action > salicylic acid > conjugation and degradation
Identifier: 11.8.3
Parent bin: Phytohormone action > salicylic acid
Child terms with annotated genes: Phytohormone action > salicylic acid > conjugation and degradation > salicylic acid 3-hydroxylase (DLO) (2)
